Dimethylallyl diphosphate biosynthesis in Paracoccus haeundaensis

Class: Isoprenoid biosynthesis. Proteins placed by automatic annotation (unreviewed entries).

Sub-pathway: dimethylallyl diphosphate from (2E)-4-hydroxy-3-methylbutenyl diphosphate
Step 1 of 1: 4-hydroxy-3-methylbut-2-enyl diphosphate reductase (EC 1.17.7.4). Genes: ispH (FHD67_17685, A0A5C4R2L0)
  dimethylallyl diphosphate + 2 oxidized [2Fe-2S]-[ferredoxin] + H2O = (2E)-4-hydroxy-3-methylbut-2-enyl diphosphate + 2 reduced [2Fe-2S]-[ferredoxin] + 2 H(+) [RHEA:24825]
  isopentenyl diphosphate + 2 oxidized [2Fe-2S]-[ferredoxin] + H2O = (2E)-4-hydroxy-3-methylbut-2-enyl diphosphate + 2 reduced [2Fe-2S]-[ferredoxin] + 2 H(+) [RHEA:24488]
